Protein export - Coprococcus eutactus
KEGG pathway cev03060
Organism: Coprococcus eutactus (Prokaryotes > Bacteria > Clostridia > Coprococcus)
Projected from a reference pathway through KEGG orthologs, so not all of it need apply to this organism.
Class: Genetic Information Processing > Folding, sorting and degradation

The protein export is the active transport of proteins from the cytoplasm to the exterior of the cell, or to the periplasmic compartment in Gram-negative bacteria. The sec dependent pathway is the general protein export system that transports newly synthesized proteins into or across the cell membrane. The translocation channel is formed from a conserved trimeric membrane protein complex, called the Sec61/SecY complex. The twin-arginine translocation (Tat) pathway is another protein transport system that transports folded proteins in bacteria, archaea, and chloroplasts. Many Tat systems comprise three functionally different membrane proteins, TatA, TatB, and TatC, but TatA and TatE seem to have overlapping functions, with TatA having by far the more important role.

## Genes
* secY (LK421_10130): preprotein translocase subunit SecY [K03076]
* secE (LK421_10700): preprotein translocase subunit SecE [K03073]
* secG (LK421_13570): preprotein translocase subunit SecG [K03075]
* LK421_07415: protein translocase subunit SecDF [K12257]
* yajC (LK421_12330): preprotein translocase subunit YajC [K03210]
* LK421_06830: YidC/Oxa1 family membrane protein insertase [K03217]
* secA (LK421_10485): preprotein translocase subunit SecA [K03070; EC 7.4.2.8]
* ffh (LK421_00995): signal recognition particle protein [K03106; EC 3.6.5.4]
* ffs (LK421_06365): signal recognition particle sRNA large type [K01983]
* ftsY (LK421_00220): signal recognition particle-docking protein FtsY [K03110]
* LK421_13595: S26 family signal peptidase [K03100; EC 3.4.21.89]
* lepB (LK421_13625): signal peptidase I [K03100; EC 3.4.21.89]
* lepB (LK421_13635): signal peptidase I [K03100; EC 3.4.21.89]
* lspA (LK421_00340): signal peptidase II [K03101; EC 3.4.23.36]
* LK421_07970: signal peptidase I [K13280; EC 3.4.21.89]
